D-gluconate degradation in Salinomyces thailandicus

Class: Carbohydrate acid metabolism. Proteins placed by automatic annotation (unreviewed entries).

Member: gluconokinase (EC 2.7.1.12). Genes: B0A50_02958 (A0A4U0U149)
  D-gluconate + ATP = 6-phospho-D-gluconate + ADP + H(+) [RHEA:19433]
